# Sphingomonas sp. HDW15A

Carbohydrate-active enzymes of this genome, by CAZy family (locus or protein name [GenBank protein]).
Taxonomy ID: 2714942
Lineage: cellular organisms; Bacteria; Pseudomonadati; Pseudomonadota; Alphaproteobacteria; Sphingomonadales; Sphingomonadaceae; Sphingomonas; unclassified Sphingomonas
Glycoside Hydrolases (GH) in 7 proteins; GlycosylTransferases (GT) in 21 proteins

GH15 (1): G7076_01635 [QIK95358.1]
GH23 (2): G7076_06495 [QIK96144.1]; G7076_06205 [QIK96096.1]
GH102 (1): G7076_06800 [QIK96194.1]
GH103 (1): G7076_05975 [QIK97189.1]
GH171 (1): G7076_05435 [QIK95978.1]
GH176 (1): G7076_01650 [QIK95360.1]
GT2 (4): G7076_04585 (fragment) [QIK95839.1]; G7076_05640 [QIK96009.1]; G7076_11055 [QIK96887.1]; G7076_04575 [QIK95837.1]
GT4 (8): G7076_04545 [QIK95832.1]; G7076_01645 [QIK97103.1]; G7076_04565 [QIK95835.1]; G7076_04615 [QIK95844.1]; G7076_04560 (fragment) [QIK95834.1]; G7076_01600 [QIK95352.1]; G7076_08210 [QIK96426.1]; G7076_04555 (fragment) [QIK95080.1]
GT20 (1): G7076_01630 (OtsA) [QIK95357.1]
GT51 (3): G7076_05800 (MtgA) [QIK96031.1]; G7076_08505 [QIK96476.1]; G7076_11590 [QIK96978.1]
GT119 (2): G7076_05505 (RodA) [QIK95988.1]; G7076_09250 [QIK96594.1]
GT122 (1): G7076_04510 [QIK95827.1]
GTnc (2): G7076_04540 (fragment) [QIK95831.1]; G7076_11110 [QIK96895.1]